Organism: Marine Group I thaumarchaeote. Proteins placed by automatic annotation (unreviewed entries).

Member: ribonucleoside-diphosphate reductase (EC 1.17.4.1). Genes: HX834_01115 (A0A7K4MZG4)
  a 2'-deoxyribonucleoside 5'-diphosphate + [thioredoxin]-disulfide + H2O = a ribonucleoside 5'-diphosphate + [thioredoxin]-dithiol [RHEA:23252]

Pathway: DNA replication (genetic information processing) in Marine Group I thaumarchaeote.
